MapMan bin: Chromatin organisation > nucleosome remodeling > SWR1 chromatin remodeling complex > methylation reader component MBD9
Species: Triticum turgidum
Database: MapMan bin assignment (PLAZA 5.0)
Identifier: 12.4.4.6
Parent bin: Chromatin organisation > nucleosome remodeling > SWR1 chromatin remodeling complex

Genes assigned to this bin (8):
TRITD6Bv1G006120, TRITD5Bv1G252970, TRITD4Av1G210810, TRITD3Bv1G012900, TRITD6Bv1G076220, TRITD5Bv1G249470, TRITD6Av1G071800, TRITD5Bv1G252990
